One subsystem of Path2Models BMID000000141629, a genome-scale metabolic model of Ralstonia solanacearum PSI07: 2 reactions and 1 gene.
The model assigns no subsystems; reactions are grouped by the KEGG pathway of their KEGG reaction, so a group may be only a fragment of its pathway. Arrows are two-way because the pipeline did not curate directions.

- N-acylsphingosine + a 1,2-diacyl-sn-glycero-3-phosphocholine <=> N-acyl-sphingosylphosphocholine + 1,2-diacyl-sn-glycerol in the intracellular. ceramide:phosphatidylcholine cholinephosphotransferase (EC 2.7.8.27, 2.7.8.3), no gene assigned.
- H2O + N-acyl-sphingosylphosphocholine <=> H(+) + N-acylsphingosine + choline phosphate in the intracellular. Sphingomyelin cholinephosphohydrolase (EC 3.1.4.12, 3.1.4.3), encoded by MetaCyc_GJJ9_5098_MONOMER.

Subsystem: Sphingolipid metabolism